Folate metabolism in Clostridium sartagoforme AAU1
Subsystem of AGORA2 Clostridium sartagoforme AAU1, a genome-scale metabolic model of Clostridium sartagoforme AAU1, version 2.01. It holds 28 reactions and 26 genes.

1. 4-amino-4-deoxychorismate synthase, EC 2.6.1.85
   chorismate + L-glutamine => 4-amino-4-deoxychorismate + L-glutamate  (cytosol)
   Genes: 1202534.3.1866_22.peg or 1202534.3.1867_21.peg

2. 4-aminobenzoate synthase, EC 4.1.3.38
   4-amino-4-deoxychorismate => 4-Aminobenzoate + H+ + Pyruvate  (cytosol)
   Genes: 1202534.3.1865.peg

3. dihydropteroate synthase, EC 2.5.1.15
   2-Amino-4-hydroxy-6-hydroxymethyl-7,8-dihydropteridine + 4-Aminobenzoate => Dihydropteroate + H2O  (cytosol)
   Genes: g.31085.CDS.1280 or g.31085.CDS.1382

4. dihydrofolate synthase, EC 6.3.2.12
   ATP + Dihydropteroate + L-glutamate => ADP + 7,8-Dihydrofolate + H+ + phosphate  (cytosol)
   Genes: 1202534.3.1329_11_19.peg

5. dihydrofolate reductase, EC 1.5.1.3
   7,8-Dihydrofolate + NADP+ <=> Folate + NADPH  (cytosol)
   Genes: g.31085.CDS.2790 or g.31085.CDS.2726

6. Dihydrofolate Reductase, EC 1.5.1.3
   7,8-Dihydrofolate + H+ + NADPH <=> NADP+ + 5,6,7,8-Tetrahydrofolate  (cytosol)
   Genes: 1202534.3.2500_12.peg or 1202534.3.2558_12.peg

7. TetrahydrofolateL-glutamate gamma-ligase (ADP-forming), EC 6.3.2.17
   ATP + L-glutamate + 5,6,7,8-Tetrahydrofolate => ADP + H+ + phosphate + Tetrahydrofolyl-[Glu](2)  (cytosol)
   Genes: 1202534.3.1329_11_19.peg

8. Formate-Tetrahydrofolate Ligase, EC 6.3.2.17
   ATP + Formate + 5,6,7,8-Tetrahydrofolate => 10-Formyltetrahydrofolate + ADP + phosphate  (cytosol)
   Genes: g.31085.CDS.1344 or g.31085.CDS.1459

9. Folylpolyglutamate Synthetase (10Fthf), EC 6.3.2.17
   10-Formyltetrahydrofolate + ATP + 4 L-glutamate => 10-formyltetrahydrofolate-[Glu](5) + ADP + 3 H2O + H+ + phosphate  (cytosol)
   Genes: g.31085.CDS.1226 and g.31085.CDS.1226

10. Methenyltetrahydrofolate Cyclohydrolase, EC 3.5.4.9
   H2O + 5,10-Methenyltetrahydrofolate <=> 10-Formyltetrahydrofolate + H+  (cytosol)
   Genes: (g.31085.CDS.1459 or g.31085.CDS.1344) or (g.31085.CDS.3796 and g.31085.CDS.3796)

11. Glutamate formiminotransferase (EC 2.1.2.5) @ Glutamate formyltransferase
   5-Formiminotetrahydrofolate + L-glutamate <=> N-Formimidoyl-L-glutamate + H+ + 5,6,7,8-Tetrahydrofolate  (cytosol)
   Genes: g.31085.CDS.413

12. Glycine Cleavage System, EC 2.1.2.10
   Glycine + NAD+ + 5,6,7,8-Tetrahydrofolate => CO2 + 5,10-Methylenetetrahydrofolate + NADH + Ammonium  (cytosol)
   Genes: g.31085.CDS.1378

13. methylenetetrahydrofolate reductase NADPH2, EC 1.5.1.20
   5-Methyltetrahydrofolate + NADP+ <=> 2 H+ + 5,10-Methylenetetrahydrofolate + NADPH  (cytosol)
   Genes: g.31085.CDS.638

14. Methylenetetrahydrofolate Dehydrogenase (NADP), EC 1.5.1.5
   5,10-Methylenetetrahydrofolate + NADP+ <=> 5,10-Methenyltetrahydrofolate + NADPH  (cytosol)
   Genes: g.31085.CDS.3796 and g.31085.CDS.3796

15. aminomethyltransferase
   5-formyltetrahydrofolate(2-) + H+ <=> H2O + 5,10-Methenyltetrahydrofolate  (cytosol)
   Genes: g.31085.CDS.1378

16. Formiminotetrahydrofolate Cyclodeaminase (Ec 4.3.1.4), EC 3.2.1.18
   5-Formiminotetrahydrofolate + 2 H+ <=> 5,10-Methenyltetrahydrofolate + Ammonium  (cytosol)
   Genes: g.31085.CDS.1380

17. dihydropteroate synthase, EC 2.5.1.15
   2-Amino-4-hydroxy-6-hydroxymethyl-7,8-dihydropteridine diphosphate + 4-Aminobenzoate => Dihydropteroate + Diphosphate  (cytosol)
   Genes: 1202534.3.1861.peg or 1202534.3.1862.peg

18. alkaline phosphatase (Dihydroneopterin), EC 3.1.3.1
   7,8-dihydroneopterin 3-triphosphate(4-) + 3 H2O => Dihydroneopterin + 2 H+ + 3 phosphate  (cytosol)
   Genes: g.31085.CDS.1251

19. dihydroneopterin aldolase, EC 4.1.2.25
   Dihydroneopterin => 2-Amino-4-hydroxy-6-hydroxymethyl-7,8-dihydropteridine + glycolaldehyde  (cytosol)
   Genes: 1202534.3.1860_7.peg

20. 2-amino-4-hydroxy-6-hydroxymethyldihydropteridine diphosphokinase, EC 2.7.6.3
   2-Amino-4-hydroxy-6-hydroxymethyl-7,8-dihydropteridine + ATP => 2-Amino-4-hydroxy-6-hydroxymethyl-7,8-dihydropteridine diphosphate + AMP + H+  (cytosol)
   Genes: 1202534.3.1860_7.peg

21. Meso-diaminopimelate D-dehydrogenase, EC 1.4.1.16
   meso-2,6-Diaminoheptanedioate + H2O + NADP+ <=> H+ + L-2-Amino-6-oxopimelate + NADPH + Ammonium  (cytosol)
   Genes: 1202534.3.2753.peg

22. Dihydroneopterin triphosphate pyrophosphatase, EC 3.6.1.-
   7,8-dihydroneopterin 3-triphosphate(4-) + H2O => Dihydroneopterin monophosphate + H+ + Diphosphate  (cytosol)

23. Dihydroneopterin monophosphate dephosphorylase, EC 3.6.1.-
   Dihydroneopterin monophosphate + H2O => Dihydroneopterin + phosphate  (cytosol)

24. 5-Formethyltetrahydrofolate Cyclo-Ligase, EC 6.3.3.2
   5-formyltetrahydrofolate(2-) + ATP => ADP + 5,10-Methenyltetrahydrofolate + phosphate  (cytosol)
   Genes: g.31085.CDS.424

25. GTP 7, 8-8, 9-Dihydrolase, EC 3.5.4.16
   GTP + H2O => Formamidopyrimidine nucleoside triphosphate  (cytosol)
   Genes: g.31085.CDS.1124 or g.31085.CDS.3413

26. Formamidopyrimidine Nucleoside Triphosphate 7, 8-8, 9-Dihydrolase, EC 3.5.4.16
   Formamidopyrimidine nucleoside triphosphate + H2O => 2,5-Diaminopyrimidine nucleoside triphosphate + Formate + H+  (cytosol)
   Genes: g.31085.CDS.1124 or g.31085.CDS.3413

27. GTP 7, 8-8, 9-Dihydrolase, EC 3.5.4.16
   2,5-Diaminopyrimidine nucleoside triphosphate => 2,5-Diamino-6-(5-triphosphoryl-3,4-trihydroxy-2-oxopentyl)- amino-4-oxopyrimidine  (cytosol)
   Genes: g.31085.CDS.1124 or g.31085.CDS.3413

28. 2-Amino-4-Hydroxy-6- (Erythro-1, 2, 3-Trihydroxypropyl) Dihydropteridine Triphosphate 7, 8-8, 9-Dihydrolase, EC 3.5.4.16
   7,8-dihydroneopterin 3-triphosphate(4-) + H2O => 2,5-Diamino-6-(5-triphosphoryl-3,4-trihydroxy-2-oxopentyl)- amino-4-oxopyrimidine  (cytosol)
   Genes: g.31085.CDS.1124 or g.31085.CDS.3413